Sulfur relay system - Acetoanaerobium noterae
KEGG pathway anot04122
Organism: Acetoanaerobium noterae (Prokaryotes > Bacteria > Clostridia > Acetoanaerobium)
Genes are placed on KEGG's reference pathway by orthology. The organism may not use every step.
Only part of this genome's gene assignments is listed here.
Class: Genetic Information Processing > Folding, sorting and degradation

## Interactions and regulation (reference wiring, genes placed by orthology)
  Key: -> activation, -| inhibition, => induced expression, =| repressed expression, --- binding, -+- dissociation, ..> indirect effect, -/- lost interaction, ... state change.
  iscS_1/iscS_2 -> thiI

## Genes
  thiI (ANDSL2_14120): tRNA uracil 4-sulfurtransferase [K03151; EC 2.8.1.4]
  moaC (ANDSL2_04440): cyclic pyranopterin monophosphate synthase [K03637; EC 4.6.1.17]
  moaA_2 (ANDSL2_16330): GTP 3',8-cyclase [K03639; EC 4.1.99.22]
  iscS_1 (ANDSL2_14130): cysteine desulfurase [K04487; EC 2.8.1.7]
  iscS_2 (ANDSL2_14620): cysteine desulfurase [K04487; EC 2.8.1.7]
